Coenzyme A biosynthesis in Rhodonellum psychrophilum GCM71 = DSM 17998

Class: Cofactor biosynthesis. Proteins placed by automatic annotation (unreviewed entries).

Sub-pathway: CoA from (R)-pantothenate
Step 1 of 5: pantothenate kinase (EC 2.7.1.33). Genes: coaX (P872_01710, U5BT42), coaX (P872_00550, U5BTT2)
  (R)-pantothenate + ATP = (R)-4'-phosphopantothenate + ADP + H(+) [RHEA:16373]
Step 3 of 5: phosphopantothenoylcysteine decarboxylase (EC 4.1.1.36); phosphopantothenate--cysteine ligase (CTP) (EC 6.3.2.5). Genes: coaBC (P872_09445, U5BV63)
  N-[(R)-4-phosphopantothenoyl]-L-cysteine + H(+) = (R)-4'-phosphopantetheine + CO2 [RHEA:16793]
  (R)-4'-phosphopantothenate + L-cysteine + CTP = N-[(R)-4-phosphopantothenoyl]-L-cysteine + CMP + diphosphate + H(+) [RHEA:19397]
Step 4 of 5: pantetheine-phosphate adenylyltransferase (EC 2.7.7.3). Genes: coaD (P872_18140, U5BX55)
  (R)-4'-phosphopantetheine + ATP + H(+) = 3'-dephospho-CoA + diphosphate [RHEA:19801]
Step 5 of 5: dephospho-CoA kinase (EC 2.7.1.24). Genes: coaE (P872_05705, U5BY69)
  3'-dephospho-CoA + ATP = ADP + CoA + H(+) [RHEA:18245]
